Glycerol fermentation in Trametes cinnabarina

Class: Polyol metabolism. Proteins placed by automatic annotation (unreviewed entries).

Sub-pathway: glycerone phosphate from glycerol (oxidative route)
Step 2 of 2: glycerone kinase (EC 2.7.1.29); triokinase (EC 2.7.1.28). Genes: BN946_scf184951.g34 (A0A060SNX6)
  dihydroxyacetone + ATP = dihydroxyacetone phosphate + ADP + H(+) [RHEA:15773]
  D-glyceraldehyde + ATP = D-glyceraldehyde 3-phosphate + ADP + H(+) [RHEA:13941]
